Organism: Methylomusa anaerophila. Proteins placed by automatic annotation (unreviewed entries).

Member: beta-ketoacyl-[acyl-carrier-protein] synthase III (EC 2.3.1.180); branched-chain beta-ketoacyl-[acyl-carrier-protein] synthase (EC 2.3.1.300). Genes: fabH_2 (MAMMFC1_02790, A0A348AM07), fabH_3 (MAMMFC1_03941, A0A348AQ84)
  malonyl-[ACP] + acetyl-CoA + H(+) = 3-oxobutanoyl-[ACP] + CO2 + CoA [RHEA:12080]
  2-methylpropanoyl-CoA + malonyl-[ACP] + H(+) = 4-methyl-3-oxopentanoyl-[ACP] + CO2 + CoA [RHEA:42268]
  3-methylbutanoyl-CoA + malonyl-[ACP] + H(+) = 5-methyl-3-oxohexanoyl-[ACP] + CO2 + CoA [RHEA:42272]
  (2S)-2-methylbutanoyl-CoA + malonyl-[ACP] + H(+) = (4S)-4-methyl-3-oxohexanoyl-[ACP] + CO2 + CoA [RHEA:42276]
Member: 3-oxoacyl-[acyl-carrier-protein] reductase (EC 1.1.1.100). Genes: fabG_4 (MAMMFC1_03939, A0A348AQ82)
  a (3R)-hydroxyacyl-[ACP] + NADP(+) = a 3-oxoacyl-[ACP] + NADPH + H(+) [RHEA:17397]
Member: beta-ketoacyl-[acyl-carrier-protein] synthase I (EC 2.3.1.41); beta-ketoacyl-[acyl-carrier-protein] synthase II (EC 2.3.1.179). Genes: fabF_3 (MAMMFC1_03936, A0A348AQ79)
  a fatty acyl-[ACP] + malonyl-[ACP] + H(+) = a 3-oxoacyl-[ACP] + holo-[ACP] + CO2 [RHEA:22836]
  (9Z)-hexadecenoyl-[ACP] + malonyl-[ACP] + H(+) = 3-oxo-(11Z)-octadecenoyl-[ACP] + holo-[ACP] + CO2 [RHEA:55040]
Other members. Genes: acpP_1 (MAMMFC1_01461, A0A348AIA2), acpP_2 (MAMMFC1_01694, A0A348AIX8), acpP_3 (MAMMFC1_03938, A0A348AQ81)

Pathway: fatty acid biosynthesis (lipid metabolism) in Methylomusa anaerophila.
